A KEGG organism pathway
Organism: Metamycoplasma alkalescens (Prokaryotes > Bacteria > Mycoplasmatota > Metamycoplasma)
Derived from the reference map by orthology, which does not show that the pathway is active here.

Genes:
* NCTC10135_00564: Uncharacterised protein [K03075]
* NCTC10135_01343: putative inner membrane protein translocase component YidC [K03217]
* secA_2 (NCTC10135_00819): preprotein translocase subunit SecA [K03070; EC 7.4.2.8]
* ffh (NCTC10135_00607): signal recognition particle protein [K03106; EC 3.6.5.4]
* ftsY (NCTC10135_01042): signal recognition particle-docking protein FtsY [K03110]

The pathway described above: Protein export - Metamycoplasma alkalescens
KEGG pathway mala03060
Class: Genetic Information Processing > Folding, sorting and degradation
